A KEGG organism pathway
Organism: Bacillus xiamenensis (Prokaryotes > Bacteria > Bacilli > Bacillus)
The steps and any description are KEGG's general ones. This genome's genes are matched to them by orthology.

Reaction sequence 1
(1) Sulfate <=> Adenylyl sulfate. ATP + Sulfate <=> Diphosphate + Adenylyl sulfate (R00529, EC 2.7.7.4). Catalysed by sulfate adenylyltransferase: BK049_00785.
(2) Adenylyl sulfate => 3'-Phosphoadenylyl sulfate. ATP + Adenylyl sulfate <=> ADP + 3'-Phosphoadenylyl sulfate (R00509, EC 2.7.1.25). Catalysed by adenylylsulfate kinase: BK049_00780.
(3) 3'-Phosphoadenylyl sulfate => Sulfite. Thioredoxin + 3'-Phosphoadenylyl sulfate <=> Thioredoxin disulfide + Sulfite + Adenosine 3',5'-bisphosphate (R02021, EC 1.8.4.8). Catalysed by phosphoadenosine phosphosulfate reductase: BK049_00795.
(4) Sulfite <=> Hydrogen sulfide. Hydrogen sulfide + 3 NADP+ + 3 H2O <=> Sulfite + 3 NADPH + 3 H+ (R00858, EC 1.8.1.2). Catalysed by sulfite reductase (NADPH) flavoprotein alpha-component: BK049_17980; sulfite reductase (NADPH) hemoprotein beta-component: BK049_17975.

Reaction sequence 2
(1) L-Serine => O-Acetyl-L-serine. L-Serine + Acetyl-CoA <=> O-Acetyl-L-serine + CoA (R00586, EC 2.3.1.30). Catalysed by serine O-acetyltransferase: BK049_07610.
(2) O-Acetyl-L-serine + Hydrogen sulfide => L-Cysteine. O-Acetyl-L-serine + Hydrogen sulfide <=> L-Cysteine + Acetate (R00897, EC 2.5.1.47). Catalysed by cysteine synthase: BK049_07785, BK049_13810.

Further reactions
Thiosulfate => Tetrathionate. 2 Thiosulfate + Decylubiquinone <=> Tetrathionate + Decylubiquinol (R07177, EC 1.8.5.2). Catalysed by thiosulfate dehydrogenase (quinone) large subunit: BK049_04350.
3'-Phosphoadenylyl sulfate => Adenylyl sulfate. 3'-Phosphoadenylyl sulfate + H2O <=> Adenylyl sulfate + Orthophosphate (R00508, EC 3.1.3.7). Catalysed by bifunctional oligoribonuclease and PAP phosphatase NrnA: BK049_14175.
O-Succinyl-L-homoserine + Hydrogen sulfide => Succinate + L-Homocysteine. O-Succinyl-L-homoserine + Hydrogen sulfide <=> L-Homocysteine + Succinate (R01288, EC 2.5.1.48). Catalysed by cystathionine gamma-synthase: BK049_02310.
L-Homocysteine => Hydrogen sulfide. L-Homocysteine + H2O <=> Hydrogen sulfide + Ammonia + 2-Oxobutanoate (R01283, EC 4.4.1.2). Catalysed by cystathionine gamma-lyase / homocysteine desulfhydrase: BK049_15170.
L-Homoserine => O-Succinyl-L-homoserine. Succinyl-CoA + L-Homoserine <=> CoA + O-Succinyl-L-homoserine (R01777, EC 2.3.1.46). Catalysed by homoserine O-succinyltransferase/O-acetyltransferase: BK049_17295.
Alkanesulfonate => Sulfite. Alkanesulfonate + Reduced FMN + Oxygen <=> Aldehyde + FMN + Sulfite + H2O (R07210, EC 1.14.14.5). Catalysed by FMN reductase: BK049_09930; alkanesulfonate monooxygenase: BK049_03700.
Methanesulfonic acid => Sulfite. Methanesulfonic acid + Reduced FMN + Oxygen <=> FMN + Sulfite + H2O + Formaldehyde (R10206, EC 1.14.14.34, 1.14.14.5). Catalysed by FMN reductase: BK049_09930; alkanesulfonate monooxygenase: BK049_03700.

Other genes on the map
BK049_02185: sulfate transporter subunit [K23163]
BK049_02180: sulfate ABC transporter permease subunit CysT [K02046]
BK049_02175: sulfate ABC transporter permease subunit CysW [K02047]
BK049_02170: hypothetical protein [K02045; EC 7.3.2.3]
BK049_03710: sulfonate ABC transporter substrate-binding protein [K15553]
BK049_03705: ABC transporter permease [K15554]
BK049_03715: sulfonate ABC transporter ATP-binding protein [K15555; EC 7.6.2.14]

The pathway described above: Sulfur metabolism - Bacillus xiamenensis
KEGG pathway bxi00920
Class: Metabolism > Energy metabolism

Modules complete in this genome
Cysteine biosynthesis, serine => cysteine (M00021)
Assimilatory sulfate reduction, sulfate => H2S (M00176)
